Protein modification > glycosylation > N-linked glycosylation > dolichol-phosphate biosynthesis > cis-prenyltransferase (LEW1)
Brassica oleracea, MapMan bin assignment (PLAZA 5.0)

Identifier: 18.1.1.1.3
Parent bin: Protein modification > glycosylation > N-linked glycosylation > dolichol-phosphate biosynthesis

Genes assigned to this bin (3):
- BolC3t13711H
- BolC5t29726H
- BolC8t49124H
